Organism: Digitaria exilis
Source: MapMan bin assignment (PLAZA 5.0)

Genes assigned to this bin (4):
Dexi9A01G0039420 Dexi5A01G0004860 Dexi5B01G0006380 Dexi9B01G0038400

MapMan bin: Cell wall organisation > Casparian strip formation > regulatory protein (ESB1)
Identifier: 21.10.2
Parent bin: Cell wall organisation > Casparian strip formation
